One subsystem of EMBL GEMs Deinococcus swuensis DY59, a genome-scale metabolic model of Deinococcus swuensis DY59: 7 reactions and 2 genes.
The model file names no subsystems; reactions are grouped by the subsystem or pathway that their identifiers have in BiGG, VMH, KEGG or MetaCyc, so a group may be only a fragment of its pathway.

reaction | equation | compartment | EC | gene rule | PMID
3-hydroxypimeloyl-CoA dehydrogenase | NAD+ + 3-Hydroxypimelyl-CoA ⇌ H+ + NADH + 3-Oxopimeloyl-CoA | cytosol | 1.1.1.35 | WP_039684059.1 | -
Oxopimelylcoa:glutarylcoa acyltransferase | CoA + 3-Oxopimeloyl-CoA ⇌ Acetyl-CoA + 5 H+ + Glutaryl-CoA | cytosol | 2.3.1.16 | WP_052195330.1 | -
6-oxo-cyclohex-1-ene-carbonyl-CoA hydrolase | 3-Hydroxypimelyl-CoA → 4 H+ + 2 H2O + 6-oxocyclohex-1-ene-1-carboxyl-CoA | cytosol | 3.7.1.21 | - | -
6-hydroxycyclohex-1-ene-1-carbonyl CoA dehydrogenase | NAD+ + 6-Hydroxycyclohex-1-ene-1-carboxyl-CoA ⇌ 5 H+ + NADH + 6-oxocyclohex-1-ene-1-carboxyl-CoA | cytosol | 1.1.1.368 | - | -
Succinyl:benzoate CoA transferase | 4 H+ + Succinyl-CoA + Benzoate ⇌ Succinate + Benzoyl-CoA | cytosol | - | - | -
BenzoylCoA reductase (Ech associated, periplasm) 6 protons | 6 H+ [periplasm] + Benzoyl-CoA [cytosol] + Ferredoxin (reduced form 4:2) [cytosol] ⇌ 4 H+ [cytosol] + Cyclohexa-1,5-dienecarbonyl-CoA [cytosol] + Ferredoxin (oxidized form 4:2) [cytosol] | several | - | - | -
Cyclohexa-1,5-dienecarbonyl-CoA hydro-lyase | H2O + Cyclohexa-1,5-dienecarbonyl-CoA ⇌ 6-Hydroxycyclohex-1-ene-1-carboxyl-CoA | cytosol | 4.2.1.100 | - | -

Subsystem: Aromatic Compound degradation